Pathway: Cyanoamino acid metabolism - Campylobacter hominis
KEGG pathway cha00460
Organism: Campylobacter hominis (Prokaryotes > Bacteria > Campylobacterota > Campylobacter)
Genes are placed on KEGG's reference pathway by orthology. The organism may not use every step.
Class: Metabolism > Metabolism of other amino acids

Reactions
* alpha-Aminopropiononitrile => Alanine. alpha-Aminopropiononitrile + 2 H2O <=> Alanine + Ammonia (R03542, EC 3.5.5.1). Catalysed by nitrilase: CHAB381_0911.
* gamma-Amino-gamma-cyanobutanoate => Glutamate. gamma-Amino-gamma-cyanobutanoate + 2 H2O <=> Glutamate + Ammonia (R01887, EC 3.5.5.1). Catalysed by nitrilase: CHAB381_0911.
* L-Asparagine => L-Aspartate. L-Asparagine + H2O <=> L-Aspartate + Ammonia (R00485, EC 3.5.1.1). Catalysed by L-asparaginase: ansB (CHAB381_1657).
* Glycine <=> L-Serine. 5,10-Methylenetetrahydrofolate + Glycine + H2O <=> Tetrahydrofolate + L-Serine (R00945, EC 2.1.2.1). Catalysed by glycine hydroxymethyltransferase: glyA (CHAB381_1647).
